One subsystem of 9940 (GEMsforTrophicLevels), a genome-scale metabolic model of Ovis aries: 4152 reactions and 616 genes (part 19 of 20).

3791. HMR_6254
   leukotriene A4 [cytosol] <-> leukotriene A4 [extracellular]
   Genes: ENSOARG00020018868 or ENSOARG00020022311 or ENSOARG00020022359 or ENSOARG00020022414 or ENSOARG00020022510
   Evidence: PMID 12883891, 12856180, 11023036, 1554704, 18021224, 4553030, 793184, 8725559, 8781017, 12739169

3792. HMR_6255
   leukotriene B4 [cytosol] <-> leukotriene B4 [extracellular]
   Genes: ENSOARG00020018868 or ENSOARG00020022311 or ENSOARG00020022359 or ENSOARG00020022414 or ENSOARG00020022510
   Evidence: PMID 12883891, 12856180, 11023036, 1554704, 18021224, 4553030, 793184, 8725559, 8781017, 12739169

3793. HMR_6256
   leukotriene F4 [cytosol] <-> leukotriene F4 [extracellular]
   Genes: ENSOARG00020018868 or ENSOARG00020022311 or ENSOARG00020022359 or ENSOARG00020022414 or ENSOARG00020022510
   Evidence: PMID 12883891, 12856180, 11023036, 1554704, 18021224, 4553030, 793184, 8725559, 8781017, 12739169

3794. HMR_6257
   reverse triiodthyronine [cytosol] <-> reverse triiodthyronine [extracellular]
   Genes: ENSOARG00020000442 or SLCO1C1
   Evidence: PMID 12883891, 12856180, 11023036, 1554704, 18021224, 4553030, 793184, 8725559, 8781017, 12739169

3795. HMR_6259
   prostaglandin A1 [cytosol] <-> prostaglandin A1 [extracellular]
   Genes: ENSOARG00020018868 or ENSOARG00020022311 or ENSOARG00020022359 or ENSOARG00020022414 or ENSOARG00020022510
   Evidence: PMID 12883891, 12856180, 11023036, 1554704, 18021224, 4553030, 793184, 8725559, 8781017, 12739169

3796. HMR_6261
   prostaglandin B1 [cytosol] <-> prostaglandin B1 [extracellular]
   Genes: ENSOARG00020018868 or ENSOARG00020022311 or ENSOARG00020022359 or ENSOARG00020022414 or ENSOARG00020022510
   Evidence: PMID 12883891, 12856180, 11023036, 1554704, 18021224, 4553030, 793184, 8725559, 8781017, 12739169

3797. HMR_6262
   prostaglandin B2 [cytosol] <-> prostaglandin B2 [extracellular]
   Genes: ENSOARG00020018868 or ENSOARG00020022311 or ENSOARG00020022359 or ENSOARG00020022414 or ENSOARG00020022510
   Evidence: PMID 12883891, 12856180, 11023036, 1554704, 18021224, 4553030, 793184, 8725559, 8781017, 12739169

3798. HMR_6263
   prostaglandin C1 [cytosol] <-> prostaglandin C1 [extracellular]
   Genes: ENSOARG00020018868 or ENSOARG00020022311 or ENSOARG00020022359 or ENSOARG00020022414 or ENSOARG00020022510
   Evidence: PMID 12883891, 12856180, 11023036, 1554704, 18021224, 4553030, 793184, 8725559, 8781017, 12739169

3799. HMR_6264
   prostaglandin C2 [cytosol] <-> prostaglandin C2 [extracellular]
   Genes: ENSOARG00020018868 or ENSOARG00020022311 or ENSOARG00020022359 or ENSOARG00020022414 or ENSOARG00020022510
   Evidence: PMID 12883891, 12856180, 11023036, 1554704, 18021224, 4553030, 793184, 8725559, 8781017, 12739169

3800. HMR_6265
   prostaglandin D1 [cytosol] <-> prostaglandin D1 [extracellular]
   Genes: ENSOARG00020018868 or ENSOARG00020022311 or ENSOARG00020022359 or ENSOARG00020022414 or ENSOARG00020022510
   Evidence: PMID 12883891, 12856180, 11023036, 1554704, 18021224, 4553030, 793184, 8725559, 8781017, 12739169

3801. HMR_6267
   prostaglandin D3 [cytosol] <-> prostaglandin D3 [extracellular]
   Genes: ENSOARG00020018868 or ENSOARG00020022311 or ENSOARG00020022359 or ENSOARG00020022414 or ENSOARG00020022510
   Evidence: PMID 12883891, 12856180, 11023036, 1554704, 18021224, 4553030, 793184, 8725559, 8781017, 12739169

3802. HMR_6354
   deoxyinosine [extracellular] + Na+ [extracellular] -> deoxyinosine [cytosol] + Na+ [cytosol]
   Genes: SLC28A3 or SLC28A2
   Evidence: PMID 12856181, 10772724

3803. HMR_6369
   deoxyinosine [cytosol] -> deoxyinosine [extracellular]
   Genes: SLC29A2 or SLC29A1
   Evidence: PMID 12838422, 12006583, 14747464, 16595656, 17187757, 17279066, 7479738

3804. HMR 6365
   deoxyinosine [extracellular] + 2 Na+ [extracellular] -> deoxyinosine [cytosol] + 2 Na+ [cytosol]
   Genes: SLC28A3
   Evidence: PMID 12856181

3805. HMR_6392
   ATP [cytosol] + H2O [cytosol] + sulfotaurolithocholate [cytosol] -> ADP [cytosol] + H+ [cytosol] + Pi [cytosol] + sulfotaurolithocholate [extracellular]
   Genes: ABCC1
   Evidence: PMID 17404808

3806. HMR 9621
   Na+ [extracellular] + sulfotaurolithocholate [extracellular] -> Na+ [cytosol] + sulfotaurolithocholate [cytosol]
   Genes: SLC10A6

3807. HMR_6991
   nitrite [cytosol] <-> nitrite [extracellular]

3808. Nitrite Dioxide Transport, Assumed Diffusion
   H+ [extracellular] + nitrite [extracellular] <-> H+ [cytosol] + nitrite [cytosol]

3809. HMR_7633
   2 ATP [cytosol] + 2 H2O [cytosol] + 3 histamine [cytosol] -> 2 ADP [cytosol] + 2 H+ [cytosol] + 3 histamine [extracellular] + 2 Pi [cytosol]
   Genes: SLC18A1 or SLC18A2

3810. HMR_7639
   D-aspartate [extracellular] + H+ [extracellular] + K+ [cytosol] + 3 Na+ [extracellular] -> D-aspartate [cytosol] + H+ [cytosol] + K+ [extracellular] + 3 Na+ [cytosol]
   Genes: SLC1A6 or SLC1A7 or SLC1A1 or SLC1A3 or SLC1A2

3811. HMR_7640
   D-aspartate [cytosol] <-> D-aspartate [peroxisome]

3812. D-Aspartate Transport, Extracellular
   D-aspartate [cytosol] <-> D-aspartate [extracellular]

3813. HMR_7666
   biotin [extracellular] + H+ [extracellular] -> biotin [cytosol] + H+ [cytosol]
   Genes: ENSOARG00020014766 or ENSOARG00020015101

3814. HMR_7665
   biotin [cytosol] <-> biotin [nucleus]

3815. Biotin Reversible Transport via Proton Symport, Mitochondria, EC 3.5.1.12
   biotin [cytosol] + H+ [cytosol] <-> H+ [mitochondria] + biotin [mitochondria]
   Genes: ENSOARG00020014766 or ENSOARG00020015101
   Evidence: PMID 12949353, 15121743, 16011464

3816. Release of Biotin Across the Basolatral Membrane
   biotin [cytosol] -> biotin [extracellular]
   Evidence: PMID 1953660, 21749321

3817. HMR_7667
   ATP [cytosol] + biotin [extracellular] + H2O [cytosol] + 2 Na+ [extracellular] -> ADP [cytosol] + biotin [cytosol] + H+ [cytosol] + 2 Na+ [cytosol] + Pi [cytosol]
   Genes: SLC5A6

3818. HMR 9609
   biotin [extracellular] + 2 Na+ [extracellular] -> biotin [cytosol] + 2 Na+ [cytosol]
   Genes: SLC5A6

3819. Biotin Transport via Sodium Symport
   ATP [cytosol] + biotin [extracellular] + H2O [cytosol] + Na+ [extracellular] -> ADP [cytosol] + biotin [cytosol] + H+ [cytosol] + Na+ [cytosol] + Pi [cytosol]
   Genes: SLC5A6
   Evidence: PMID 10329687, 10334869, 12646417, 15561972, 9516450

3820. Biotin Uptake (Antiport)
   biotin [extracellular] + H+ [cytosol] -> biotin [cytosol] + H+ [extracellular]
   Genes: ENSOARG00020007168 or SLC19A3
   Evidence: PMID 14770311, 15623830

3821. HMR_8015
   vitamin D3 [cytosol] -> vitamin D3 [extracellular]

3822. HMR_8364
   acetone [extracellular] + H+ [extracellular] -> acetone [cytosol] + H+ [cytosol]
   Genes: ENSOARG00020014766 or ENSOARG00020015101 or SLC16A7 or SLC16A3

3823. HMR_8365
   acetone [cytosol] + H+ [inner mitochondria] -> acetone [mitochondria] + H+ [mitochondria]
   Genes: ENSOARG00020014766 or ENSOARG00020015101

3824. Free Diffusion
   acetone [mitochondria] -> acetone [extracellular]
   Evidence: PMID 4358819

3825. HMR_8922
   2 ATP [cytosol] + 2 H2O [cytosol] + 3 L-metanephrine [cytosol] -> 2 ADP [cytosol] + 2 H+ [cytosol] + 3 L-metanephrine [extracellular] + 2 Pi [cytosol]

3826. Transport of Metanephrine
   L-metanephrine [extracellular] <-> L-metanephrine [cytosol]
   Evidence: PMID 24870542

3827. Metanephrine Secretion via Secretory Vesicle (ATP Driven), EC 1.1.1.37
   ATP [cytosol] + H2O [cytosol] + L-metanephrine [cytosol] -> ADP [cytosol] + H+ [cytosol] + L-metanephrine [extracellular] + Pi [cytosol]

3828. HMR_8923
   ATP [cytosol] + H2O [cytosol] + phylloquinone [extracellular] -> ADP [cytosol] + H+ [cytosol] + phylloquinone [cytosol] + Pi [cytosol]

3829. Transport of Vitamin K into Lymph
   phylloquinone [cytosol] -> phylloquinone [extracellular]
   Evidence: PMID 18841274

3830. HMR_8929
   D-proline [extracellular] + H+ [extracellular] -> D-proline [cytosol] + H+ [cytosol]
   Genes: SLC36A1

3831. HMR_8928
   D-proline [cytosol] + H+ [cytosol] <-> D-proline [lysosome] + H+ [lysosome]
   Genes: SLC36A1

3832. D-Proline Transport, Extracellular
   D-proline [cytosol] <-> D-proline [extracellular]

3833. HMR 9178
   etiocholanolone [cytosol] <-> etiocholanolone [extracellular]

3834. HMR 9180
   D-ornithine [cytosol] <-> D-ornithine [extracellular]

3835. Transport of Ornithine, Extracellular Space
   D-ornithine [cytosol] + H+ [extracellular] <-> D-ornithine [extracellular] + H+ [cytosol]
   Evidence: PMID 12807890

3836. HMR_9195
   creatinine [cytosol] <-> creatinine [extracellular]
   Genes: SLC22A2

3837. HMR 9619
   creatinine [extracellular] + H+ [extracellular] -> creatinine [cytosol] + H+ [cytosol]
   Genes: SLC47A1 or ENSOARG00020026423

3838. HMR_2116
   vitamin D3 [cytosol] + H+ [inner mitochondria] -> H+ [mitochondria] + vitamin D3 [mitochondria]
   Genes: FOSL1

3839. Vitamin D3 Transport from Mitochondria
   vitamin D3 [mitochondria] -> vitamin D3 [cytosol]

3840. Vitamin D3 Transport in Mitochondria
   vitamin D3 [cytosol] -> vitamin D3 [mitochondria]

3841. HMR 2127
   calcitriol [cytosol] <-> calcitriol [mitochondria]

3842. HMR_2141, EC 1.14.13.126
   calcitriol + H+ + NADPH + O2 -> calcitetrol + H2O + NADP+  (mitochondria)
   Genes: ENSOARG00020014269

3843. HMR_4743
   5-aminolevulinate [cytosol] <-> 5-aminolevulinate [mitochondria]

3844. HMR_6332
   ATP [mitochondria] + dADP [cytosol] -> ATP [cytosol] + dADP [mitochondria]
   Genes: SLC25A19
   Evidence: PMID 14598172

3845. HMR_7804
   dADP [mitochondria] + dCDP [cytosol] <-> dADP [cytosol] + dCDP [mitochondria]
   Genes: SLC25A19

3846. HMR_6335
   ADP [mitochondria] + dADP [cytosol] -> ADP [cytosol] + dADP [mitochondria]
   Genes: SLC25A19
   Evidence: PMID 14598172

3847. HMR_7806
   dADP [mitochondria] + dGDP [cytosol] <-> dADP [cytosol] + dGDP [mitochondria]
   Genes: SLC25A19

3848. HMR_7812
   dADP [cytosol] + dUDP [mitochondria] <-> dADP [mitochondria] + dUDP [cytosol]
   Genes: SLC25A19

3849. HMR_7820
   dADP [cytosol] + dTDP [mitochondria] <-> dADP [mitochondria] + dTDP [cytosol]
   Genes: SLC25A19

3850. HMR_7831
   dADP [mitochondria] + dUTP [cytosol] -> dADP [cytosol] + dUTP [mitochondria]
   Genes: SLC25A19

3851. HMR_7838
   dADP [mitochondria] + dTTP [cytosol] -> dADP [cytosol] + dTTP [mitochondria]
   Genes: SLC25A19

3852. HMR_7844
   dADP [mitochondria] + dCTP [cytosol] -> dADP [cytosol] + dCTP [mitochondria]
   Genes: SLC25A19

3853. HMR_7847
   dADP [mitochondria] + dGTP [cytosol] -> dADP [cytosol] + dGTP [mitochondria]
   Genes: SLC25A19

3854. HMR_7854
   dADP [mitochondria] + dATP [cytosol] -> dADP [cytosol] + dATP [mitochondria]
   Genes: SLC25A19

3855. HMR_7808
   dTDP [cytosol] + dUDP [mitochondria] <-> dTDP [mitochondria] + dUDP [cytosol]
   Genes: SLC25A19

3856. HMR_7818
   dGDP [cytosol] + dTDP [mitochondria] <-> dGDP [mitochondria] + dTDP [cytosol]
   Genes: SLC25A19

3857. HMR_7810
   dGDP [cytosol] + dUDP [mitochondria] <-> dGDP [mitochondria] + dUDP [cytosol]
   Genes: SLC25A19

3858. HMR_7824
   dCDP [mitochondria] + dGDP [cytosol] <-> dCDP [cytosol] + dGDP [mitochondria]
   Genes: SLC25A19

3859. HMR_7814
   dCDP [cytosol] + dUDP [mitochondria] <-> dCDP [mitochondria] + dUDP [cytosol]
   Genes: SLC25A19

3860. HMR_7822
   dCDP [cytosol] + dTDP [mitochondria] <-> dCDP [mitochondria] + dTDP [cytosol]
   Genes: SLC25A19

3861. HMR_7830
   dATP [cytosol] + dCDP [mitochondria] -> dATP [mitochondria] + dCDP [cytosol]
   Genes: SLC25A19

3862. HMR_7825
   ADP [mitochondria] + dCDP [cytosol] -> ADP [cytosol] + dCDP [mitochondria]
   Genes: SLC25A19

3863. HMR_7832
   dCDP [mitochondria] + dUTP [cytosol] -> dCDP [cytosol] + dUTP [mitochondria]
   Genes: SLC25A19

3864. HMR_7826
   ATP [mitochondria] + dCDP [cytosol] -> ATP [cytosol] + dCDP [mitochondria]
   Genes: SLC25A19

3865. HMR_7840
   dCDP [mitochondria] + dTTP [cytosol] -> dCDP [cytosol] + dTTP [mitochondria]
   Genes: SLC25A19

3866. HMR_7841
   dCDP [mitochondria] + dCTP [cytosol] -> dCDP [cytosol] + dCTP [mitochondria]
   Genes: SLC25A19

3867. HMR_7852
   dCDP [mitochondria] + dGTP [cytosol] -> dCDP [cytosol] + dGTP [mitochondria]
   Genes: SLC25A19

3868. HMR_7815
   ATP [mitochondria] + dTDP [cytosol] -> ATP [cytosol] + dTDP [mitochondria]
   Genes: SLC25A19

3869. HMR_7827
   dTDP [mitochondria] + dUTP [cytosol] -> dTDP [cytosol] + dUTP [mitochondria]
   Genes: SLC25A19

3870. HMR_7816
   ADP [mitochondria] + dTDP [cytosol] -> ADP [cytosol] + dTDP [mitochondria]
   Genes: SLC25A19

3871. HMR_7836
   dTDP [mitochondria] + dTTP [cytosol] -> dTDP [cytosol] + dTTP [mitochondria]
   Genes: SLC25A19

3872. HMR_7856
   dTDP [cytosol] <-> dTDP [nucleus]

3873. HMR_7848
   dATP [cytosol] + dTDP [mitochondria] -> dATP [mitochondria] + dTDP [cytosol]
   Genes: SLC25A19

3874. HMR_7850
   dGTP [cytosol] + dTDP [mitochondria] -> dGTP [mitochondria] + dTDP [cytosol]
   Genes: SLC25A19

3875. HMR_6334
   ATP [mitochondria] + dUDP [cytosol] -> ATP [cytosol] + dUDP [mitochondria]
   Genes: SLC25A19
   Evidence: PMID 14598172

3876. HMR_7828
   dUDP [mitochondria] + dUTP [cytosol] -> dUDP [cytosol] + dUTP [mitochondria]
   Genes: SLC25A19

3877. HMR_6337
   ADP [mitochondria] + dUDP [cytosol] -> ADP [cytosol] + dUDP [mitochondria]
   Genes: SLC25A19
   Evidence: PMID 14598172

3878. HMR_7835
   dTTP [cytosol] + dUDP [mitochondria] -> dTTP [mitochondria] + dUDP [cytosol]
   Genes: SLC25A19

3879. HMR_7858
   dUDP [cytosol] <-> dUDP [nucleus]

3880. HMR_7839
   dATP [cytosol] + dUDP [mitochondria] -> dATP [mitochondria] + dUDP [cytosol]
   Genes: SLC25A19

3881. HMR_7842
   dCTP [cytosol] + dUDP [mitochondria] -> dCTP [mitochondria] + dUDP [cytosol]
   Genes: SLC25A19

3882. HMR_7849
   dGTP [cytosol] + dUDP [mitochondria] -> dGTP [mitochondria] + dUDP [cytosol]
   Genes: SLC25A19

3883. HMR_7829
   dGDP [mitochondria] + dUTP [cytosol] -> dGDP [cytosol] + dUTP [mitochondria]
   Genes: SLC25A19

3884. HMR_6333
   ATP [mitochondria] + dGDP [cytosol] -> ATP [cytosol] + dGDP [mitochondria]
   Genes: SLC25A19
   Evidence: PMID 14598172

3885. HMR_7837
   dGDP [mitochondria] + dTTP [cytosol] -> dGDP [cytosol] + dTTP [mitochondria]
   Genes: SLC25A19

3886. HMR_6336
   ADP [mitochondria] + dGDP [cytosol] -> ADP [cytosol] + dGDP [mitochondria]
   Genes: SLC25A19
   Evidence: PMID 14598172

3887. HMR_7843
   dCTP [cytosol] + dGDP [mitochondria] -> dCTP [mitochondria] + dGDP [cytosol]
   Genes: SLC25A19

3888. HMR_7851
   dGDP [mitochondria] + dGTP [cytosol] -> dGDP [cytosol] + dGTP [mitochondria]
   Genes: SLC25A19

3889. HMR_7853
   dATP [cytosol] + dGDP [mitochondria] -> dATP [mitochondria] + dGDP [cytosol]
   Genes: SLC25A19

3890. HMR 1104
   leukotriene B4 [cytosol] <-> leukotriene B4 [peroxisome]

3891. HMR_1286
   leukotriene E4 [cytosol] -> leukotriene E4 [peroxisome]

3892. HMR 9179
   D-ornithine [cytosol] <-> D-ornithine [peroxisome]

3893. Transport of Ornithine, Peroxisomal
   D-ornithine [peroxisome] + H+ [cytosol] <-> D-ornithine [cytosol] + H+ [peroxisome]
   Evidence: PMID 12807890

3894. HMR_1089
   leukotriene E4 [cytosol] <-> leukotriene E4 [nucleus]

3895. HMR_1094
   leukotriene A4 [cytosol] <-> leukotriene A4 [nucleus]

3896. HMR_5424
   N-acetylneuraminate [cytosol] <-> N-acetylneuraminate [nucleus]

3897. HMR_8828
   PI pool [cytosol] <-> PI pool [nucleus]

3898. HMR_8894
   GMP [cytosol] <-> GMP [nucleus]

3899. HMR_7196
   H+ [cytosol] + N-acetylneuraminate [cytosol] <-> H+ [lysosome] + N-acetylneuraminate [lysosome]
   Genes: SLC17A5

3900. HMR 7727
   GMP [cytosol] <-> GMP [lysosome]

3901. HMR_6577
   PI pool [cytosol] <-> PI pool [Golgi apparatus]

3902. HMR_7331
   GMP [cytosol] <-> GMP [Golgi apparatus]

3903. HMR_7733
   GDP-L-fucose [cytosol] + GMP [Golgi apparatus] <-> GDP-L-fucose [Golgi apparatus] + GMP [cytosol]
   Genes: SLC35C1

3904. Transport of Thromboxane B2
   thromboxane B2 [cytosol] <-> thromboxane B2 [endoplasmic reticulum]

3905. HMR_1672
   7alpha-hydroxycholest-4-en-3-one [cytosol] <-> 7alpha-hydroxycholest-4-en-3-one [endoplasmic reticulum]
   Evidence: PMID 12543708

3906. Active Transport
   7alpha-hydroxycholest-4-en-3-one [endoplasmic reticulum] + ATP [endoplasmic reticulum] + H2O [endoplasmic reticulum] -> 7alpha-hydroxycholest-4-en-3-one [cytosol] + ADP [endoplasmic reticulum] + H+ [endoplasmic reticulum] + Pi [endoplasmic reticulum]
   Evidence: PMID 12543708

3907. Transport of 7Alpha-Hydroxycholest-4-En-3-One, Active Transport
   7alpha-hydroxycholest-4-en-3-one [cytosol] + ATP [cytosol] + H2O [cytosol] -> ADP [cytosol] + H+ [cytosol] + Pi [cytosol] + 7alpha-hydroxycholest-4-en-3-one [extracellular]
   Genes: ABCB11 or ABCC3
   Evidence: PMID 19498215

3908. Transport of 7Alpha-Hydroxycholest-4-En-3-One, Sodium Symport
   7alpha-hydroxycholest-4-en-3-one [cytosol] + Na+ [cytosol] <-> Na+ [extracellular] + 7alpha-hydroxycholest-4-en-3-one [extracellular]
   Genes: SLC10A1
   Evidence: PMID 19498215

3909. HMR_5203
   apoB100 [cytosol] -> apoB100 [endoplasmic reticulum]
   Evidence: PMID 12006608

3910. HMR_5207
   apoC1 [cytosol] -> apoC1 [endoplasmic reticulum]
   Evidence: PMID 12006608

3911. HMR_5209
   apoC2 [cytosol] -> apoC2 [endoplasmic reticulum]
   Evidence: PMID 12006608

3912. HMR_5210
   apoC3 [cytosol] -> apoC3 [endoplasmic reticulum]
   Evidence: PMID 12006608

3913. HMR_5211
   apoE [cytosol] -> apoE [endoplasmic reticulum]
   Evidence: PMID 12006608

3914. HMR_8553
   LTD4 [cytosol] <-> LTD4 [endoplasmic reticulum]

3915. HMR_8914
   leukotriene A4 [cytosol] <-> leukotriene A4 [endoplasmic reticulum]

3916. HMR_8915
   leukotriene B4 [cytosol] <-> leukotriene B4 [endoplasmic reticulum]

3917. HMR 9177
   etiocholanolone [cytosol] <-> etiocholanolone [endoplasmic reticulum]

3918. Transport of 3Alpha-Hydroxy-5Beta-Androstan-17-One, Endoplasmatic Reticulum
   ATP [cytosol] + etiocholanolone [endoplasmic reticulum] + H2O [cytosol] -> ADP [cytosol] + etiocholanolone [cytosol] + H+ [cytosol] + Pi [cytosol]
   Evidence: PMID 15290871

3919. Transport of 3Alpha-Hydroxy-5Beta-Androstan-17-One, Extracellular
   ATP [cytosol] + etiocholanolone [cytosol] + H2O [cytosol] -> ADP [cytosol] + etiocholanolone [extracellular] + H+ [cytosol] + Pi [cytosol]
   Genes: ENSOARG00020007506 or ENSOARG00020008479
   Evidence: PMID 15290871

3920. Histamine Secretion via Secretory Vesicle (ATP Driven), EC 2.7.1.1
   ATP [cytosol] + H2O [cytosol] + histamine [cytosol] -> ADP [cytosol] + H+ [cytosol] + histamine [extracellular] + Pi [cytosol]
   Genes: SLC18A1 or SLC18A2
   Evidence: PMID 12827358, 15383652

3921. Transport of Pristanoyl Coenzyme A, Peroxisomal
   Pristanoyl Coenzyme A [peroxisome] <-> Pristanoyl Coenzyme A [cytosol]

3922. Transport of Pristanoylcoa from Cytosol to Peroxisomes.
   ATP [cytosol] + H2O [cytosol] + Pristanoyl Coenzyme A [cytosol] -> ADP [cytosol] + H+ [cytosol] + Pi [cytosol] + Pristanoyl Coenzyme A [peroxisome]
   Genes: ABCD3
   Evidence: PMID 11356164

3923. Phosphatidylserine Scramblase
   PS-LD pool [cytosol] <-> PS-LD pool [Golgi apparatus]
   Evidence: PMID 10856717

3924. Phosphatidylserine Flippase
   ATP [cytosol] + H2O [cytosol] + PS-LD pool [extracellular] -> ADP [cytosol] + H+ [cytosol] + Pi [cytosol] + PS-LD pool [cytosol]
   Genes: ATP10A or ATP8A1
   Evidence: PMID 10198212, 10856717, 11353404

3925. Phosphatidylserine Flippase
   ATP [cytosol] + H2O [cytosol] + PS-LD pool [cytosol] -> ADP [cytosol] + H+ [cytosol] + Pi [cytosol] + PS-LD pool [mitochondria]
   Genes: ATP10A or ATP8A1
   Evidence: PMID 10198212, 10856717, 11353404

3926. Transport of Phosphatidylserine, EC 2.7.8.8
   PS-LD pool [extracellular] <-> PS-LD pool [cytosol]

3927. Phosphatidylserine Transport by ABCa1
   ATP [cytosol] + H2O [cytosol] + PS-LD pool [cytosol] -> ADP [cytosol] + H+ [cytosol] + Pi [cytosol] + PS-LD pool [extracellular]
   Genes: ABCA1

3928. Cholesterol Ester Transporter
   cholesterol-ester pool [extracellular] <-> cholesterol-ester pool [cytosol]
   Evidence: PMID 12840657

3929. Transport of Cholesterol Ester
   cholesterol-ester pool [cytosol] -> cholesterol-ester pool [extracellular]

3930. Release of B12 by SIMPle Diffusion
   cobamide-coenzyme [cytosol] -> cobamide-coenzyme [extracellular]

3931. Transport of Adenosylcobalamin into the Intestine
   cobamide-coenzyme [extracellular] -> cobamide-coenzyme [cytosol]
   Genes: ENSOARG00020004954 and AMN and CBLIF

3932. Transport of Glycylproline by the Apical Pept1 Amino Acid Transporters
   H+ [extracellular] + Glycylproline [extracellular] -> H+ [cytosol] + Glycylproline [cytosol]
   Genes: SLC15A1
   Evidence: PMID 7858848, 14965252, 14977407, 10330047

3933. Transport of Glycylproline
   Glycylproline [cytosol] <-> Glycylproline [extracellular]
   Evidence: PMID 24870542

3934. Transport of Leucylleucine by the Apical Pept1 Amino Acid Transporters
   H+ [extracellular] + Leucylleucine [extracellular] -> H+ [cytosol] + Leucylleucine [cytosol]
   Genes: SLC15A1
   Evidence: PMID 7858848, 14965252, 14977407, 10330047

3935. Transport of Leucylleucine, Reversible
   Leucylleucine [cytosol] <-> Leucylleucine [extracellular]
   Evidence: PMID 24870542

3936. Transport of Prolylglycine by the Apical Pept1 Amino Acid Transporters
   H+ [extracellular] + L-Prolinylglycine [extracellular] -> H+ [cytosol] + L-Prolinylglycine [cytosol]
   Genes: SLC15A1
   Evidence: PMID 7858848, 14965252, 14977407, 10330047

3937. Transport of Prolylglycine
   L-Prolinylglycine [cytosol] <-> L-Prolinylglycine [extracellular]
   Evidence: PMID 24870542

3938. Tanslocation of 1-Alpha, 25-Dihydroxyvitamin D3 to Nucleus
   calcitriol [cytosol] -> calcitriol [nucleus]
   Evidence: PMID 16374421

3939. Vitamin Transport by ABCa4
   ATP [cytosol] + H2O [cytosol] + retinal [extracellular] -> ADP [cytosol] + H+ [cytosol] + Pi [cytosol] + retinal [cytosol]
   Genes: ABCA4

3940. Transport of Retinal
   retinal [cytosol] <-> retinal [extracellular]
   Evidence: PMID 24870542

3941. Transport of O-Propanoylcarnitine
   Na+ [cytosol] + O-propanoylcarnitine [cytosol] -> Na+ [extracellular] + O-propanoylcarnitine [extracellular]
   Genes: SLC22A4

3942. Transport of O-Propanoylcarnitine, Sodium Symport
   O-propanoylcarnitine [cytosol] <-> O-propanoylcarnitine [extracellular]

3943. Transport of O-Propanoylcarnitine
   O-propanoylcarnitine [extracellular] <-> O-propanoylcarnitine [cytosol]

3944. Transport of 6Z,9Z-Octadecadienoylcarnitine
   (6Z,9Z)-octadecadienoylcarnitine [cytosol] + Na+ [cytosol] -> Na+ [extracellular] + (6Z,9Z)-octadecadienoylcarnitine [extracellular]
   Genes: SLC22A4

3945. Transport of 6Z,9Z-Octadecadienoylcarnitine
   (6Z,9Z)-octadecadienoylcarnitine [extracellular] <-> (6Z,9Z)-octadecadienoylcarnitine [cytosol]

3946. Transport of L-Oleoylcarnitine
   Na+ [cytosol] + octadecenoylcarnitine(5) [cytosol] -> Na+ [extracellular] + octadecenoylcarnitine(5) [extracellular]
   Genes: SLC22A4

3947. Transport of L-Oleoylcarnitine
   octadecenoylcarnitine(5) [extracellular] <-> octadecenoylcarnitine(5) [cytosol]

3948. Transport of O-Octadecanoyl-R-Carnitine
   Na+ [cytosol] + stearoylcarnitine [cytosol] -> Na+ [extracellular] + stearoylcarnitine [extracellular]
   Genes: SLC22A4

3949. Transport of O-Octadecanoyl-R-Carnitine
   stearoylcarnitine [extracellular] <-> stearoylcarnitine [cytosol]

3950. Transport of Palmitoleoyl-Carnitine
   Na+ [cytosol] + palmitoleoyl-carnitine [cytosol] -> Na+ [extracellular] + palmitoleoyl-carnitine [extracellular]
   Genes: SLC22A4

3951. Transport of Palmitoleoyl-Carnitine
   palmitoleoyl-carnitine [extracellular] <-> palmitoleoyl-carnitine [cytosol]

3952. Transport of Elaidic Carnitine, Sodium Symport, EC 3.1.1.4
   (9E)-octadecenoylcarnitine [cytosol] + Na+ [cytosol] <-> Na+ [extracellular] + (9E)-octadecenoylcarnitine [extracellular]

3953. Transport of Elaidic Carnitine by Diffusion
   (9E)-octadecenoylcarnitine [cytosol] <-> (9E)-octadecenoylcarnitine [extracellular]

3954. Transport of Elaidic Carnitine
   (9E)-octadecenoylcarnitine [extracellular] <-> (9E)-octadecenoylcarnitine [cytosol]

3955. Transport of Tetradecanoyl Carnitine, Sodium Symport, EC 3.1.1.4
   Na+ [cytosol] + tetradecenoylcarnitine(5) [cytosol] <-> Na+ [extracellular] + tetradecenoylcarnitine(5) [extracellular]

3956. Transport of Tetradecanoyl Carnitine
   tetradecenoylcarnitine(5) [extracellular] <-> tetradecenoylcarnitine(5) [cytosol]

3957. Transport of 12-Hydroperoxyeicosa-5, 8, 10, 14-Tetraenoate, by FATP, EC 3.1.1.4
   12(S)-HPETE [cytosol] + ATP [cytosol] + H2O [cytosol] -> 12(S)-HPETE [extracellular] + ADP [cytosol] + H+ [cytosol] + Pi [cytosol]
   Evidence: PMID 9831619, 5555776, 23104810

3958. Transport of 12-Hydroperoxyeicosa-5, 8, 10, 14-Tetraenoate, by Diffusion
   12(S)-HPETE [extracellular] -> 12(S)-HPETE [cytosol]
   Evidence: PMID 17494091, 17164132, 8593700

3959. Transport of 15(S)-HPETE, Active Transport, EC 3.1.1.4
   15(S)-HPETE [cytosol] + ATP [cytosol] + H2O [cytosol] -> ADP [cytosol] + H+ [cytosol] + Pi [cytosol] + 15(S)-HPETE [extracellular]
   Evidence: PMID 23104810

3960. Transport of 15(S)-HPETE, Diffusion
   15(S)-HPETE [extracellular] -> 15(S)-HPETE [cytosol]
   Evidence: PMID 17494091, 17164132, 8593700

3961. Transport of 5-Amino-4-Oxopentanoate, Proton Symport, EC 3.1.1.4
   5-aminolevulinate [cytosol] + 2 H+ [cytosol] <-> 2 H+ [extracellular] + 5-aminolevulinate [extracellular]
   Evidence: PMID 11752223

3962. 5-Aminolevulinate Transport in via Proton Symport
   H+ [extracellular] + 5-aminolevulinate [extracellular] -> 5-aminolevulinate [cytosol] + H+ [cytosol]
   Evidence: PMID 21749716

3963. Transport of 11, 12-EET, FATP
   11,12-EET [cytosol] + ATP [cytosol] + H2O [cytosol] -> ADP [cytosol] + H+ [cytosol] + Pi [cytosol] + 11,12-EET [extracellular]
   Evidence: PMID 23104810

3964. Transport of 11, 12-EET, Diffusion
   11,12-EET [extracellular] -> 11,12-EET [cytosol]
   Evidence: PMID 17494091, 17164132, 8593700

3965. Transport of 14, 15-EET, Active Transport
   14,15-EET [cytosol] + ATP [cytosol] + H2O [cytosol] -> ADP [cytosol] + H+ [cytosol] + Pi [cytosol] + 14,15-EET [extracellular]
   Evidence: PMID 9831619, 5555776, 23104810

3966. Transport of 14, 15-EET, Diffusion
   14,15-EET [extracellular] -> 14,15-EET [cytosol]
   Evidence: PMID 17494091, 17164132, 8593700

3967. Transport of 12S-HHT, FATP
   12(S)-HHT [cytosol] + ATP [cytosol] + H2O [cytosol] -> ADP [cytosol] + H+ [cytosol] + Pi [cytosol] + 12(S)-HHT [extracellular]
   Evidence: PMID 24653705, 9831619, 5555776, 23104810

3968. Transport of 12S-HHT by Diffusion
   12(S)-HHT [extracellular] -> 12(S)-HHT [cytosol]
   Evidence: PMID 17494091, 17164132, 8593700

3969. Transport of 15-Hydroxy- (8Z, 11Z, 13E)-Eicosatrienoate, Active Transport
   15(S)-HETrE [cytosol] + ATP [cytosol] + H2O [cytosol] -> ADP [cytosol] + H+ [cytosol] + Pi [cytosol] + 15(S)-HETrE [extracellular]
   Evidence: PMID 24653705, 9831619, 5555776, 23104810

3970. Transport of 15-Hydroxy- (8Z, 11Z, 13E)-Eicosatrienoate, Active
   ATP [cytosol] + H2O [cytosol] + 15(S)-HETrE [extracellular] -> 15(S)-HETrE [cytosol] + ADP [cytosol] + H+ [cytosol] + Pi [cytosol]
   Genes: SLC27A3 or SLC27A6 or SLC27A2 or SLC27A4 or SLC27A1
   Evidence: PMID 16868315, 17901542, 17495600

3971. Transport of 15(S)-HEPE, Active Transport
   15(S)-HEPE [cytosol] + ATP [cytosol] + H2O [cytosol] -> ADP [cytosol] + H+ [cytosol] + Pi [cytosol] + 15(S)-HEPE [extracellular]
   Evidence: PMID 24653705, 9831619, 5555776, 23104810

3972. Transport of 15(S)-HEPE, Diffusion
   15(S)-HEPE [extracellular] -> 15(S)-HEPE [cytosol]
   Evidence: PMID 17494091, 17164132, 8593700

3973. Transport of 14, 15-DIHETE, Active Transport
   14,15-DiHETE [cytosol] + ATP [cytosol] + H2O [cytosol] -> ADP [cytosol] + H+ [cytosol] + Pi [cytosol] + 14,15-DiHETE [extracellular]
   Evidence: PMID 24653705, 9831619, 5555776, 23104810

3974. Transport of 14, 15-DIHETE, Diffusion
   14,15-DiHETE [extracellular] -> 14,15-DiHETE [cytosol]
   Evidence: PMID 17494091, 17164132, 8593700

3975. Transport of Thromboxane B2
   ATP [cytosol] + H2O [cytosol] + thromboxane B2 [cytosol] -> ADP [cytosol] + H+ [cytosol] + Pi [cytosol] + thromboxane B2 [extracellular]
   Evidence: PMID 15070098

3976. Secretion of P-Cresol Sulfate
   P-Cresol Sulfate [cytosol] -> P-Cresol Sulfate [extracellular]
   Evidence: PMID 21343587

3977. Uptake of P-Cresol Sulfate
   P-Cresol Sulfate [extracellular] -> P-Cresol Sulfate [cytosol]
   Evidence: PMID 21343587

3978. 3-Hydroxycinnamic Acid Uptake
   3-Hydroxycinnamic Acid [extracellular] -> 3-Hydroxycinnamic Acid [cytosol]
   Evidence: PMID 12904817

3979. 3-Hydroxycinanmic Acid Secretion
   3-Hydroxycinnamic Acid [cytosol] -> 3-Hydroxycinnamic Acid [extracellular]
   Evidence: PMID 12904817

3980. 3-Hydroxyphenylpropionic Acid Uptake
   3-Hydroxyphenylpropionic Acid (3-Hppa) [extracellular] -> 3-Hydroxyphenylpropionic Acid (3-Hppa) [cytosol]
   Evidence: PMID 12904817, 12663291

3981. 3-Hydroxyphenylpropionic Acid Secretion
   3-Hydroxyphenylpropionic Acid (3-Hppa) [cytosol] -> 3-Hydroxyphenylpropionic Acid (3-Hppa) [extracellular]
   Evidence: PMID 12904817, 12663291

3982. Transport of L-Normetanephrine
   normetanephrine [extracellular] <-> normetanephrine [cytosol]
   Evidence: PMID 24870542

3983. L-Normetanephrine Seceretion via Secretory Vesicle (ATP Driven)
   2 ATP [cytosol] + 2 H2O [cytosol] + 3 normetanephrine [cytosol] -> 2 ADP [cytosol] + 2 H+ [cytosol] + 2 Pi [cytosol] + 3 normetanephrine [extracellular]
   Evidence: PMID 21749716

3984. N-Acetylneuraminate Proton Symport, EC 3.1.4.12
   H+ [extracellular] + N-acetylneuraminate [extracellular] -> H+ [cytosol] + N-acetylneuraminate [cytosol]
   Evidence: PMID 21749716

3985. N-Acetylneuraminate Export
   N-acetylneuraminate [cytosol] -> N-acetylneuraminate [extracellular]
   Evidence: PMID 25901891

3986. Transport of 1-Phosphatidyl-1D-Myo-Inositol
   PI pool [cytosol] -> PI pool [extracellular]
   Evidence: PMID 8145081

3987. Transport of 1-Phosphatidyl-1D-Myo-Inositol, Vescicular, EC 3.6.3.44, 3.6.3.1
   PI pool [extracellular] -> PI pool [cytosol]
   Evidence: PMID 10856719

3988. Transport of 1-Palmitoylglycerophosphoinositol
   1-Palmitoylglycerophosphoinositol [cytosol] -> 1-Palmitoylglycerophosphoinositol [extracellular]
   Evidence: PMID 8145081

3989. Transport of 1-Palmitoylglycerophosphoinositol, Vescicular
   1-Palmitoylglycerophosphoinositol [extracellular] -> 1-Palmitoylglycerophosphoinositol [cytosol]
   Evidence: PMID 10856719

3990. Transport of 1-Arachidonoylglycerophosphoinositol
   1-Arachidonoylglycerophosphoinositol [cytosol] -> 1-Arachidonoylglycerophosphoinositol [extracellular]
   Evidence: PMID 8145081

3991. Transport of 1-Arachidonoylglycerophosphoinositol, Vescicular
   1-Arachidonoylglycerophosphoinositol [extracellular] -> 1-Arachidonoylglycerophosphoinositol [cytosol]
   Evidence: PMID 10856719

3992. Transport of 1-Stearoylglycerophosphoinositol
   1-Stearoylglycerophosphoinositol [cytosol] -> 1-Stearoylglycerophosphoinositol [extracellular]
   Evidence: PMID 8145081

3993. Transport of 1-Stearoylglycerophosphoinositol, Vescicular
   1-Stearoylglycerophosphoinositol [extracellular] -> 1-Stearoylglycerophosphoinositol [cytosol]
   Evidence: PMID 10856719

3994. Transport of 1-Docosahexenoylglycerophosphocholine (Delta 4, 7, 10, 13, 16, 19), Sn1-Lpc (22:6), EC 3.6.3.44, 3.6.3.1
   ATP [cytosol] + H2O [cytosol] + 1-Docosahexenoylglycerophosphocholine (Delta 4, 7, 10, 13, 16, 19), Sn1-Lpc (22:6) [cytosol] -> ADP [cytosol] + H+ [cytosol] + Pi [cytosol] + 1-Docosahexenoylglycerophosphocholine (Delta 4, 7, 10, 13, 16, 19), Sn1-Lpc (22:6) [extracellular]
   Genes: ATP8B2 or ABCA1 or ATP10A or ATP8B1
   Evidence: PMID 9070263, 11355874, 25947375

3995. Transport of 1-Docosahexenoylglycerophosphocholine (Delta 4, 7, 10, 13, 16, 19), Sn1-Lpc (22:6), Vescicular, EC 3.6.3.44, 3.6.3.1
   1-Docosahexenoylglycerophosphocholine (Delta 4, 7, 10, 13, 16, 19), Sn1-Lpc (22:6) [extracellular] -> 1-Docosahexenoylglycerophosphocholine (Delta 4, 7, 10, 13, 16, 19), Sn1-Lpc (22:6) [cytosol]
   Evidence: PMID 10856719

3996. Transport of 2-Linoleoylglycerophosphocholine, EC 3.6.3.44, 3.6.3.1
   ATP [cytosol] + H2O [cytosol] + 2-Linoleoylglycerophosphocholine [cytosol] -> ADP [cytosol] + H+ [cytosol] + Pi [cytosol] + 2-Linoleoylglycerophosphocholine [extracellular]
   Genes: ATP8B2 or ABCA1 or ATP10A or ATP8B1
   Evidence: PMID 9070263, 11355874, 25947375

3997. Transport of 2-Linoleoylglycerophosphocholine, Vescicular
   2-Linoleoylglycerophosphocholine [extracellular] -> 2-Linoleoylglycerophosphocholine [cytosol]
   Evidence: PMID 10856719

3998. Transport of 2-Oleoylglycerophosphocholine, EC 3.6.3.44, 3.6.3.1
   ATP [cytosol] + H2O [cytosol] + 2-Oleoylglycerophosphocholine [cytosol] -> ADP [cytosol] + H+ [cytosol] + Pi [cytosol] + 2-Oleoylglycerophosphocholine [extracellular]
   Genes: ATP8B2 or ABCA1 or ATP10A or ATP8B1
   Evidence: PMID 9070263, 11355874, 25947375

3999. Transport of 2-Oleoylglycerophosphocholine, Vescicular
   2-Oleoylglycerophosphocholine [extracellular] -> 2-Oleoylglycerophosphocholine [cytosol]
   Evidence: PMID 10856719

4000. Transport of 2-Stearoylglycerophosphocholine, EC 3.6.3.44, 3.6.3.1
   ATP [cytosol] + H2O [cytosol] + 2-Stearoylglycerophosphocholine [cytosol] -> ADP [cytosol] + H+ [cytosol] + Pi [cytosol] + 2-Stearoylglycerophosphocholine [extracellular]
   Genes: ATP8B2 or ABCA1 or ATP10A or ATP8B1
   Evidence: PMID 9070263, 11355874, 25947375

4001. Transport of 2-Stearoylglycerophosphocholine, Vescicular
   2-Stearoylglycerophosphocholine [extracellular] -> 2-Stearoylglycerophosphocholine [cytosol]
   Evidence: PMID 10856719

4002. Transport of 1-Arachidonoyl-Glycero-3-Phosphocholine, EC 3.6.3.44, 3.6.3.1
   ATP [cytosol] + H2O [cytosol] + 1-Arachidonoyl-Glycero-3-Phosphocholine [cytosol] -> ADP [cytosol] + H+ [cytosol] + Pi [cytosol] + 1-Arachidonoyl-Glycero-3-Phosphocholine [extracellular]
   Genes: ATP8B2 or ABCA1 or ATP10A or ATP8B1
   Evidence: PMID 9070263, 11355874, 25947375

4003. Transport of 1-Arachidonoyl-Glycero-3-Phosphocholine, Vescicular
   1-Arachidonoyl-Glycero-3-Phosphocholine [extracellular] -> 1-Arachidonoyl-Glycero-3-Phosphocholine [cytosol]
   Evidence: PMID 10856719

4004. Transport of 1-Docosahexaenoylglycerophosphocholine, EC 3.6.3.44, 3.6.3.1
   ATP [cytosol] + H2O [cytosol] + 1-Docosahexaenoylglycerophosphocholine [cytosol] -> ADP [cytosol] + H+ [cytosol] + Pi [cytosol] + 1-Docosahexaenoylglycerophosphocholine [extracellular]
   Genes: ATP8B2 or ABCA1 or ATP10A or ATP8B1
   Evidence: PMID 9070263, 11355874, 25947375

4005. Transport of 1-Docosahexaenoylglycerophosphocholine, Vescicular
   1-Docosahexaenoylglycerophosphocholine [extracellular] -> 1-Docosahexaenoylglycerophosphocholine [cytosol]
   Evidence: PMID 10856719

4006. Transport of 1-Eicosadienoylglycerophosphocholine (Delta 11, 14), EC 3.6.3.44, 3.6.3.1
   ATP [cytosol] + H2O [cytosol] + 1-Eicosadienoylglycerophosphocholine (Delta 11,14) [cytosol] -> ADP [cytosol] + H+ [cytosol] + Pi [cytosol] + 1-Eicosadienoylglycerophosphocholine (Delta 11,14) [extracellular]
   Genes: ATP8B2 or ABCA1 or ATP10A or ATP8B1
   Evidence: PMID 9070263, 11355874, 25947375

4007. Transport of 1-Eicosadienoylglycerophosphocholine (Delta 11, 14), Vescicular
   1-Eicosadienoylglycerophosphocholine (Delta 11,14) [extracellular] -> 1-Eicosadienoylglycerophosphocholine (Delta 11,14) [cytosol]
   Evidence: PMID 10856719

4008. Transport of 1-Eicosatrienoylglycerophosphocholine (Delta 11, 14, 17), EC 3.6.3.44, 3.6.3.1
   ATP [cytosol] + H2O [cytosol] + 1-Eicosatrienoylglycerophosphocholine (Delta 11, 14, 17) [cytosol] -> ADP [cytosol] + H+ [cytosol] + Pi [cytosol] + 1-Eicosatrienoylglycerophosphocholine (Delta 11, 14, 17) [extracellular]
   Genes: ATP8B2 or ABCA1 or ATP10A or ATP8B1
   Evidence: PMID 9070263, 11355874, 25947375

4009. Transport of 1-Eicosatrienoylglycerophosphocholine (Delta 11, 14, 17), Vescicular
   1-Eicosatrienoylglycerophosphocholine (Delta 11, 14, 17) [extracellular] -> 1-Eicosatrienoylglycerophosphocholine (Delta 11, 14, 17) [cytosol]
   Evidence: PMID 10856719

4010. Transport of 1-Heptadecanoylglycerophosphocholine, EC 3.6.3.44, 3.6.3.1
   ATP [cytosol] + H2O [cytosol] + 1-Heptadecanoylglycerophosphocholine [cytosol] -> ADP [cytosol] + H+ [cytosol] + Pi [cytosol] + 1-Heptadecanoylglycerophosphocholine [extracellular]
   Genes: ATP8B2 or ABCA1 or ATP10A or ATP8B1
   Evidence: PMID 9070263, 11355874, 25947375

4011. Transport of 1-Heptadecanoylglycerophosphocholine, Vescicular
   1-Heptadecanoylglycerophosphocholine [extracellular] -> 1-Heptadecanoylglycerophosphocholine [cytosol]
   Evidence: PMID 10856719

4012. Transport of 1-Linoleoylglycerophosphocholine (Delta 9, 12), EC 3.6.3.44, 3.6.3.1
   ATP [cytosol] + H2O [cytosol] + 1-Linoleoylglycerophosphocholine (Delta 9,12) [cytosol] -> ADP [cytosol] + H+ [cytosol] + Pi [cytosol] + 1-Linoleoylglycerophosphocholine (Delta 9,12) [extracellular]
   Genes: ATP8B2 or ABCA1 or ATP10A or ATP8B1
   Evidence: PMID 9070263, 11355874, 25947375

4013. Transport of 1-Linoleoylglycerophosphocholine (Delta 9, 12), Vescicular, EC 3.6.3.44, 3.6.3.1
   1-Linoleoylglycerophosphocholine (Delta 9,12) [extracellular] -> 1-Linoleoylglycerophosphocholine (Delta 9,12) [cytosol]
   Evidence: PMID 10856719

4014. Transport of 1-Myristoylglycerophosphocholine, EC 3.6.3.44, 3.6.3.1
   ATP [cytosol] + H2O [cytosol] + 1-Myristoylglycerophosphocholine [cytosol] -> ADP [cytosol] + H+ [cytosol] + Pi [cytosol] + 1-Myristoylglycerophosphocholine [extracellular]
   Genes: ATP8B2 or ABCA1 or ATP10A or ATP8B1
   Evidence: PMID 9070263, 11355874, 25947375

Subsystem: Transport reactions